Lipoic acid metabolism - Burkholderia dolosa
KEGG pathway bdl00785
Organism: Burkholderia dolosa (Prokaryotes > Bacteria > Betaproteobacteria > Burkholderia)
Genes are placed on KEGG's reference pathway by orthology. The organism may not use every step.
Class: Metabolism > Metabolism of cofactors and vitamins

Pyruvate oxidation, pyruvate => acetyl-CoA (module M00307, complete in this genome):
1) Pyruvate + Thiamin diphosphate => 2-(alpha-Hydroxyethyl)thiamine diphosphate. Pyruvate + Thiamin diphosphate <=> 2-(alpha-Hydroxyethyl)thiamine diphosphate + CO2 (R00014, EC 1.2.4.1). Catalysed by pyruvate dehydrogenase E1 component: aceE (AK34_970).
2) 2-(alpha-Hydroxyethyl)thiamine diphosphate + Enzyme N6-(lipoyl)lysine <=> [Dihydrolipoyllysine-residue acetyltransferase] S-acetyldihydrolipoyllysine + Thiamin diphosphate (R03270, EC 1.2.4.1). Catalysed by pyruvate dehydrogenase E1 component: aceE.
3) [Dihydrolipoyllysine-residue acetyltransferase] S-acetyldihydrolipoyllysine => Acetyl-CoA + Enzyme N6-(dihydrolipoyl)lysine. Acetyl-CoA + Enzyme N6-(dihydrolipoyl)lysine <=> CoA + [Dihydrolipoyllysine-residue acetyltransferase] S-acetyldihydrolipoyllysine (R02569, EC 2.3.1.12). Catalysed by pyruvate dehydrogenase E2 component (dihydrolipoyllysine-residue acetyltransferase): AK34_1287, aceF (AK34_971).
  Alternative to steps 1-3: Pyruvate => Acetyl-CoA. Pyruvate + CoA + NAD+ <=> Acetyl-CoA + CO2 + NADH + H+ (R00209, EC 1.2.1.104). Catalysed by pyruvate dehydrogenase E1 component: aceE; dihydrolipoyl dehydrogenase: lpdA (AK34_1660), lpdA (AK34_972); pyruvate dehydrogenase E2 component (dihydrolipoyllysine-residue acetyltransferase): AK34_1287, aceF.
4) Enzyme N6-(dihydrolipoyl)lysine <=> Enzyme N6-(lipoyl)lysine. Enzyme N6-(dihydrolipoyl)lysine + NAD+ <=> Enzyme N6-(lipoyl)lysine + NADH + H+ (R07618, EC 1.8.1.4). Catalysed by dihydrolipoyl dehydrogenase: lpdA.

Lipoic acid biosynthesis, plants and bacteria, octanoyl-ACP => dihydrolipoyl-E2/H (module M00881, complete in this genome):
1) Octanoyl-[acp] => [Lipoyl-carrier protein E2]-N6-octanoyl-L-lysine. Octanoyl-[acp] + Lipoyl-carrier protein E2 <=> [Lipoyl-carrier protein E2]-N6-octanoyl-L-lysine + Acyl-carrier protein (R12427, EC 2.3.1.181). Catalysed by lipoyl(octanoyl) transferase: lipB (AK34_220).
2) [Lipoyl-carrier protein E2]-N6-octanoyl-L-lysine => Enzyme N6-(dihydrolipoyl)lysine. [Lipoyl-carrier protein E2]-N6-octanoyl-L-lysine + [Fe-S] cluster scaffold protein carrying a [4Fe-4S]2+ cluster + 2 S-Adenosyl-L-methionine + 2 Reduced [2Fe-2S] ferredoxin + 8 H+ <=> Enzyme N6-(dihydrolipoyl)lysine + [Fe-S] cluster scaffold protein + 2 Hydrogen sulfide + 4 Fe2+ + 2 L-Methionine + 2 5'-Deoxyadenosine + 2 Oxidized [2Fe-2S] ferredoxin (R12423, EC 2.8.1.8). Catalysed by lipoyl synthase: lipA (AK34_1288), lipA (AK34_221).
3) From the substrate of step 1: Octanoyl-[acp] => [Glycine cleavage system H]-N6-octanoyl-L-lysine. Octanoyl-[acp] + Glycine cleavage system H <=> [Glycine cleavage system H]-N6-octanoyl-L-lysine + Acyl-carrier protein (R12428, EC 2.3.1.181). Catalysed by lipoyl(octanoyl) transferase: lipB.
4) [Glycine cleavage system H]-N6-octanoyl-L-lysine => Dihydrolipoylprotein. [Glycine cleavage system H]-N6-octanoyl-L-lysine + [Fe-S] cluster scaffold protein carrying a [4Fe-4S]2+ cluster + 2 S-Adenosyl-L-methionine + 2 Reduced [2Fe-2S] ferredoxin + 8 H+ <=> Dihydrolipoylprotein + [Fe-S] cluster scaffold protein + 2 Hydrogen sulfide + 4 Fe2+ + 2 L-Methionine + 2 5'-Deoxyadenosine + 2 Oxidized [2Fe-2S] ferredoxin (R12424, EC 2.8.1.8). Catalysed by lipoyl synthase: lipA.

Glycine cleavage system (module M00621, complete in this genome):
1) Glycine + Lipoylprotein <=> [Protein]-S8-aminomethyldihydrolipoyllysine + CO2 (R03425, EC 1.4.4.2). Catalysed by glycine cleavage system P protein (glycine dehydrogenase): gcvP (AK34_2942).
2) [Protein]-S8-aminomethyldihydrolipoyllysine + Tetrahydrofolate <=> Dihydrolipoylprotein + 5,10-Methylenetetrahydrofolate + Ammonia (R04125, EC 2.1.2.10). Catalysed by glycine cleavage system T protein (aminomethyltransferase): gcvT (AK34_2940).
3) Dihydrolipoylprotein <=> Lipoylprotein. Dihydrolipoylprotein + NAD+ <=> Lipoylprotein + NADH + H+ (R03815, EC 1.8.1.4). Catalysed by dihydrolipoyl dehydrogenase: lpdA.
4) From the substrate of step 2: Glycine + Tetrahydrofolate => Ammonia + 5,10-Methylenetetrahydrofolate. Glycine + Tetrahydrofolate + NAD+ <=> 5,10-Methylenetetrahydrofolate + Ammonia + CO2 + NADH + H+ (R01221, EC 1.4.1.27). Catalysed by glycine cleavage system P protein (glycine dehydrogenase): gcvP; dihydrolipoyl dehydrogenase: lpdA; glycine cleavage system T protein (aminomethyltransferase): gcvT; glycine cleavage system H protein: gcvH (AK34_2941).

Further reactions:
  2-Oxoglutarate + Thiamin diphosphate => 3-Carboxy-1-hydroxypropyl-ThPP. 2-Oxoglutarate + Thiamin diphosphate <=> 3-Carboxy-1-hydroxypropyl-ThPP + CO2 (R00621, EC 1.2.4.2). Catalysed by 2-oxoglutarate dehydrogenase E1 component: sucA (AK34_1662).
  3-Carboxy-1-hydroxypropyl-ThPP + Enzyme N6-(lipoyl)lysine <=> [Dihydrolipoyllysine-residue succinyltransferase] S-succinyldihydrolipoyllysine + Thiamin diphosphate (R03316, EC 1.2.4.2). Catalysed by 2-oxoglutarate dehydrogenase E1 component: sucA.
  [Dihydrolipoyllysine-residue succinyltransferase] S-glutaryldihydrolipoyllysine => Enzyme N6-(dihydrolipoyl)lysine + Glutaryl-CoA. Glutaryl-CoA + Enzyme N6-(dihydrolipoyl)lysine <=> CoA + [Dihydrolipoyllysine-residue succinyltransferase] S-glutaryldihydrolipoyllysine (R02571, EC 2.3.1.61). Catalysed by 2-oxoglutarate dehydrogenase E2 component (dihydrolipoamide succinyltransferase): sucB (AK34_1661).
  [Dihydrolipoyllysine-residue succinyltransferase] S-succinyldihydrolipoyllysine => Succinyl-CoA + Enzyme N6-(dihydrolipoyl)lysine. Succinyl-CoA + Enzyme N6-(dihydrolipoyl)lysine <=> CoA + [Dihydrolipoyllysine-residue succinyltransferase] S-succinyldihydrolipoyllysine (R02570, EC 2.3.1.61). Catalysed by 2-oxoglutarate dehydrogenase E2 component (dihydrolipoamide succinyltransferase): sucB.

Modules complete in this genome:
  Glycine cleavage system (M00621)
  Pyruvate oxidation, pyruvate => acetyl-CoA (M00307)
  Lipoic acid biosynthesis, plants and bacteria, octanoyl-ACP => dihydrolipoyl-E2/H (M00881)
